Protoheme biosynthesis in Flavobacterium macacae

Class: Porphyrin-containing compound metabolism. Proteins placed by automatic annotation (unreviewed entries).

Sub-pathway: protoheme from protoporphyrin-IX
Step 1 of 1: protoporphyrin ferrochelatase (EC 4.98.1.1); coproporphyrin ferrochelatase (EC 4.99.1.9). Genes: hemH (EG849_01045, A0A3P3WHL0)
  heme b + 2 H(+) = protoporphyrin IX + Fe(2+) [RHEA:22584]
  Fe-coproporphyrin III + 2 H(+) = coproporphyrin III + Fe(2+) [RHEA:49572]
